Carbohydrate-active enzymes of one genome, by CAZy family (locus or protein name [GenBank protein]).
Glycoside Hydrolases (GH) in 52 proteins; GlycosylTransferases (GT) in 73 proteins; Polysaccharide Lyases (PL) in 4 proteins; Carbohydrate Esterases (CE) in 4 proteins; Auxiliary Activitys (AA) in 1 proteins; Carbohydrate-Binding Modules (CBM) in 34 proteins

GH1
  MyxoNM_33620 (Bgla_3) [QZZ54177.1]
  MyxoNM_32375 (Bgla_1) [QZZ53929.1]
GH3
  MyxoNM_33925 (NagZ) [QZZ54236.1]
GH5
  MyxoNM_21395 [QZZ51763.1]
GH13
  MyxoNM_19440 (TreS) [QZZ51377.1]
  MyxoNM_19490 (Glgb_2) [QZZ51387.1]
  MyxoNM_18295 (fragment) [QZZ51157.1]
  MyxoNM_19445 (Glge2) [QZZ51378.1]
  MyxoNM_07605 [QZZ49059.1]
GH13+CBM20
  MyxoNM_27830 [QZZ53030.1]
GH15
  MyxoNM_36480 [QZZ54747.1]
  MyxoNM_38185 [QZZ54999.1]
  MyxoNM_31720 [QZZ53800.1]
  MyxoNM_00210 [QZZ47604.1]
GH16
  MyxoNM_33595 (Bgla_2) [QZZ54172.1]
GH16+CBM61
  MyxoNM_25085 [QZZ52490.1]
GH18
  MyxoNM_06180 (fragment) [QZZ48781.1]
  MyxoNM_12485 [QZZ50017.1]
GH23
  MyxoNM_32695 [QZZ53993.1]
  MyxoNM_17720 (Cpob_10) [QZZ51044.1]
  MyxoNM_21200 (Cpob_14) [QZZ51725.1]
  MyxoNM_16440 [QZZ50793.1]
  MyxoNM_17810 (MltC) [QZZ51060.1]
  MyxoNM_24130 (Mltf_1) [QZZ52304.1]
  MyxoNM_37765 [QZZ54920.1]
  MyxoNM_01045 (Cpob_1) [QZZ47771.1]
  MyxoNM_00565 [QZZ47675.1]
GH23+CBM50+CBM50+CBM50
  MyxoNM_29345 [QZZ53330.1]
GH43
  MyxoNM_27230 [QZZ52911.1]
GH44
  MyxoNM_38380 [QZZ55038.1]
GH57
  MyxoNM_15995 [QZZ50711.1]
GH77
  MyxoNM_33150 (MalQ) [QZZ54084.1]
  MyxoNM_02610 [QZZ48072.1]
GH102
  MyxoNM_37715 [QZZ54910.1]
GH123
  MyxoNM_14215 [QZZ50363.1]
GH128
  MyxoNM_22385 (fragment) [QZZ51960.1]
GH171
  MyxoNM_21950 [QZZ51874.1]
GH183+CBMnc+CBMnc
  endo-α-1,5-D-arabinofuranosidase (MyxoGH4185; MyxoNM_24020) [QZZ52284.1]
GH186
  MyxoNM_12965 (MdoG) [QZZ50113.1]
GH191
  MyxoNM_32285 [QZZ53912.1]
GT1
  MyxoNM_02915 (Murg_1) [QZZ48133.1]
  MyxoNM_01495 (RebG) [QZZ47860.1]
  MyxoNM_06955 [QZZ48936.1]
GT2
  MyxoNM_24085 [QZZ52297.1]
  MyxoNM_34735 [QZZ54398.1]
  MyxoNM_27635 [QZZ52991.1]
  MyxoNM_29590 [QZZ53377.1]
  MyxoNM_38370 [QZZ55036.1]
  MyxoNM_18350 [QZZ51168.1]
  MyxoNM_38265 [QZZ55015.1]
  MyxoNM_27795 (Arnc_3) [QZZ53023.1]
  MyxoNM_24075 (Arnc_2) [QZZ52295.1]
  MyxoNM_24595 (Ppm1) [QZZ52393.1]
  MyxoNM_18420 [QZZ51181.1]
  MyxoNM_05010 [QZZ48549.1]
  MyxoNM_05070 [QZZ48561.1]
  MyxoNM_05075 [QZZ48562.1]
  MyxoNM_10780 (Arnc_1) [QZZ49684.1]
  MyxoNM_12825 [QZZ50085.1]
  MyxoNM_04280 [QZZ48404.1]
  MyxoNM_07040 [QZZ48953.1]
  MyxoNM_12955 (OpgH) [QZZ50111.1]
GT2+GT2+GT4
  MyxoNM_24095 [QZZ52299.1]
GT4
  MyxoNM_15625 (Msha_9) [QZZ50638.1]
  MyxoNM_17320 [QZZ50966.1]
  MyxoNM_16155 (Msha_12) [QZZ50742.1]
  MyxoNM_19160 (GlgM) [QZZ51322.1]
  MyxoNM_24565 (Msha_15) [QZZ52387.1]
  MyxoNM_36710 (Msha_20) [QZZ54793.1]
  MyxoNM_36705 (Msha_19) [QZZ54792.1]
  MyxoNM_24060 (Msha_13) [QZZ52292.1]
  MyxoNM_24560 (fragment) [QZZ52386.1]
  MyxoNM_38340 (Msha_21) [QZZ55030.1]
  MyxoNM_15985 (Msha_11) [QZZ50709.1]
  MyxoNM_31855 (BshA) [QZZ53827.1]
  MyxoNM_38360 (Msha_22) [QZZ55034.1]
  MyxoNM_32400 (Msha_18) [QZZ53934.1]
  MyxoNM_17315 [QZZ50965.1]
  MyxoNM_15630 (Msha_10) [QZZ50639.1]
  MyxoNM_27620 (Msha_16) [QZZ52988.1]
  MyxoNM_05020 (Msha_1) [QZZ48551.1]
  MyxoNM_03835 (TreT) [QZZ48316.1]
  MyxoNM_05025 (Msha_2) [QZZ48552.1]
  MyxoNM_05035 (Msha_3) [QZZ48554.1]
  MyxoNM_05050 (Msha_6) [QZZ48557.1]
  MyxoNM_05100 (Msha_7) [QZZ48567.1]
  MyxoNM_12845 (Msha_8) [QZZ50089.1]
  MyxoNM_05045 (Msha_5) [QZZ48556.1]
  MyxoNM_05040 (Msha_4) [QZZ48555.1]
GT4+GT2
  MyxoNM_24070 (Msha_14) [QZZ52294.1]
GT4+GT4
  MyxoNM_27625 (Msha_17) [QZZ52989.1]
GT5
  MyxoNM_06405 (GlgA) [QZZ48826.1]
GT19
  MyxoNM_24590 (LpxB) [QZZ52392.1]
GT20
  MyxoNM_05860 [QZZ48718.1]
GT21
  MyxoNM_24965 [QZZ52467.1]
GT26
  MyxoNM_38385 (TagA) [QZZ55039.1]
GT28
  MyxoNM_28915 (Murg_2) [QZZ53244.1]
GT30
  MyxoNM_24570 (WaaA) [QZZ52388.1]
GT35
  MyxoNM_30060 (GlgP) [QZZ53471.1]
GT51
  MyxoNM_30455 (Mrca_2) [QZZ53549.1]
  MyxoNM_27425 (Mrca_1) [QZZ52950.1]
  MyxoNM_26905 (MtgA) [QZZ52848.1]
  MyxoNM_13130 (PbpC) [QZZ50146.1]
GT87
  MyxoNM_01375 [QZZ47837.1]
GT119
  MyxoNM_14265 (MrdB) [QZZ50373.1]
  MyxoNM_28920 (FtsW) [QZZ53245.1]
GT121
  MyxoNM_16150 [QZZ50741.1]
GTnc
  MyxoNM_26860 [QZZ52839.1]
  MyxoNM_27810 [QZZ53026.1]
  MyxoNM_05055 [QZZ48558.1]
  MyxoNM_10730 (fragment) [QZZ49680.1]
PL9
  MyxoNM_32050 [QZZ53866.1]
PL12
  MyxoNM_14475 [QZZ50413.1]
PLnc
  MyxoNM_35140 [QZZ54479.1]
  MyxoNM_16260 [QZZ50763.1]
CE1
  MyxoNM_00075 [QZZ47577.1]
CE2
  MyxoNM_12165 (CelE) [QZZ49953.1]
CE11
  MyxoNM_25815 (LpxC) [QZZ52631.1]
CEnc+CBM8
  MyxoNM_07340 [QZZ49013.1]
AA10+CBM73
  MyxoNM_15725 (CbpD) [QZZ50658.1]
CBM4+GH6
  MyxoNM_25170 [QZZ52507.1]
CBM8+GH18
  MyxoNM_08095 [QZZ49157.1]
CBM12+GH18
  MyxoNM_30940 [QZZ53646.1]
  MyxoNM_15675 [QZZ50648.1]
CBM13
  MyxoNM_28250 [QZZ53111.1]
CBM13+GH19
  MyxoNM_23665 [QZZ52213.1]
CBM32
  MyxoNM_27330 [QZZ52931.1]
  MyxoNM_15440 [QZZ50601.1]
  MyxoNM_25580 [QZZ52585.1]
  MyxoNM_02680 [QZZ48086.1]
CBM32+CBM32
  MyxoNM_25555 [QZZ52580.1]
CBM48+GH13
  MyxoNM_19430 (Glgb_1) [QZZ51375.1]
  MyxoNM_27840 (IaM) [QZZ53032.1]
  MyxoNM_27760 (Glgb_3) [QZZ53016.1]
  MyxoNM_02675 (TreZ) [QZZ48085.1]
  MyxoNM_07610 (Glgx_2) [QZZ49060.1]
  MyxoNM_02155 (Glgx_1) [QZZ47981.1]
CBM50
  MyxoNM_27200 [QZZ52905.1]
  MyxoNM_28310 [QZZ53123.1]
  MyxoNM_22400 [QZZ51963.1]
  MyxoNM_23260 [QZZ52133.1]
  MyxoNM_16025 [QZZ50717.1]
  MyxoNM_12580 [QZZ50036.1]
  MyxoNM_02785 [QZZ48107.1]
  MyxoNM_02080 [QZZ47967.1]
CBM50+CBM50+CBM50+GH19
  MyxoNM_38100 [QZZ54982.1]
CBM56
  MyxoNM_19545 [QZZ51398.1]
CBM63
  MyxoNM_18870 [QZZ51267.1]

This is Myxococcus xanthus ATCC 27925.